A KEGG organism pathway
Organism: Candidatus Nesciobacter abundans (Prokaryotes > Bacteria > Alphaproteobacteria > Nesciobacter)
The steps and any description are KEGG's general ones. This genome's genes are matched to them by orthology.
Only part of this genome's gene assignments is listed here.

Genes
  secA (FZC36_02365): preprotein translocase subunit SecA [K03070; EC 7.4.2.8]
  secE (FZC36_02245): preprotein translocase subunit SecE [K03073]
  secY (FZC36_00505): preprotein translocase subunit SecY [K03076]
  yidC (FZC36_01140): YidC/Oxa1 family membrane protein insertase [K03217]

This pathway is Quorum sensing - Candidatus Nesciobacter abundans.
KEGG pathway nabu02024
Class: Cellular Processes > Cellular community - prokaryotes
